A KEGG organism pathway
Organism: Aceticella autotrophica (Prokaryotes > Bacteria > Clostridia > Aceticella)
The steps and any description are KEGG's general ones. This genome's genes are matched to them by orthology.
Only part of this genome's gene assignments is listed here.

## Reactions
* Enzyme N6-(dihydrolipoyl)lysine => Enzyme N6-(lipoyl)lysine. Enzyme N6-(dihydrolipoyl)lysine + NAD+ <=> Enzyme N6-(lipoyl)lysine + NADH + H+ (R07618, EC 1.8.1.4). Catalysed by dihydrolipoyl dehydrogenase: lpdA (ACETAC_02245), lpdA (ACETAC_10560).
* Cadaverine => 5-Aminopentanal. Cadaverine + 2-Oxoglutarate <=> 5-Aminopentanal + L-Glutamate (R12214, EC 2.6.1.82). Catalysed by putrescine aminotransferase: ACETAC_10220.

The pathway described above: Lysine degradation - Aceticella autotrophica
KEGG pathway aaut00310
Class: Metabolism > Amino acid metabolism
